# Pyruvate metabolism - Alternaria dauci
KEGG pathway adac00620
Organism: Alternaria dauci (Eukaryotes > Fungi > Ascomycetes > Dothideomycetes)
Genes are placed on KEGG's reference pathway by orthology. The organism may not use every step.
Class: Metabolism > Carbohydrate metabolism

Reactions:
  Pyruvate + Thiamin diphosphate => 2-(alpha-Hydroxyethyl)thiamine diphosphate. Pyruvate + Thiamin diphosphate <=> 2-(alpha-Hydroxyethyl)thiamine diphosphate + CO2 (R00014, EC 1.2.4.1). Catalysed by pyruvate dehydrogenase E1 component subunit alpha: ACET3X_005262 (96085584); pyruvate dehydrogenase E1 component subunit beta: ACET3X_000183 (96080505).
  2-(alpha-Hydroxyethyl)thiamine diphosphate + Enzyme N6-(lipoyl)lysine <=> [Dihydrolipoyllysine-residue acetyltransferase] S-acetyldihydrolipoyllysine + Thiamin diphosphate (R03270, EC 1.2.4.1). Catalysed by pyruvate dehydrogenase E1 component subunit alpha: ACET3X_005262; pyruvate dehydrogenase E1 component subunit beta: ACET3X_000183.
  [Dihydrolipoyllysine-residue acetyltransferase] S-acetyldihydrolipoyllysine <=> Acetyl-CoA + Enzyme N6-(dihydrolipoyl)lysine. Acetyl-CoA + Enzyme N6-(dihydrolipoyl)lysine <=> CoA + [Dihydrolipoyllysine-residue acetyltransferase] S-acetyldihydrolipoyllysine (R02569, EC 2.3.1.12). Catalysed by pyruvate dehydrogenase E2 component (dihydrolipoyllysine-residue acetyltransferase): ACET3X_005816 (96086138).
  (S)-Malate <=> Pyruvate + CO2. (S)-Malate + NADP+ <=> Pyruvate + CO2 + NADPH + H+ (R00216, EC 1.1.1.40). Catalysed by malate dehydrogenase (oxaloacetate-decarboxylating)(NADP+): ACET3X_007807 (96088129).
  Acetyl phosphate <=> Acetate. ATP + Acetate <=> ADP + Acetyl phosphate (R00315, EC 2.7.2.1). Catalysed by acetate kinase: ACET3X_005193 (96085515).
  Oxaloacetate <=> (S)-Malate. (S)-Malate + NAD+ <=> Oxaloacetate + NADH + H+ (R00342, EC 1.1.1.37). Catalysed by malate dehydrogenase: ACET3X_006194 (96086516), ACET3X_008466 (96088788).
  Phosphoenolpyruvate => Pyruvate. ATP + Pyruvate <=> ADP + Phosphoenolpyruvate (R00200, EC 2.7.1.40). Catalysed by pyruvate kinase: ACET3X_004824 (96085146).
  Acetyl phosphate => Acetate. Acetyl phosphate + H2O <=> Acetate + Orthophosphate (R00317, EC 3.6.1.7). Catalysed by acylphosphatase: ACET3X_007482 (96087804).
  Acetyl-CoA => Acetate. Acetyl-CoA + H2O <=> CoA + Acetate (R00227, EC 3.1.2.1). Catalysed by acetyl-CoA hydrolase: ACET3X_005855 (96086177).
  Acetate <=> Acetyl adenylate. ATP + Acetate <=> Diphosphate + Acetyl adenylate (R00316, EC 6.2.1.1). Catalysed by acetyl-CoA synthetase: ACET3X_009052 (96089374).
  Acetyl adenylate <=> Acetyl-CoA. Acetyl adenylate + CoA <=> AMP + Acetyl-CoA (R00236, EC 6.2.1.1). Catalysed by acetyl-CoA synthetase: ACET3X_009052.
  Acetyl-CoA => Acetoacetyl-CoA. 2 Acetyl-CoA <=> CoA + Acetoacetyl-CoA (R00238, EC 2.3.1.9). Catalysed by acetyl-CoA C-acetyltransferase: ACET3X_001952 (96082274), ACET3X_006619 (96086941).
  Acetyl-CoA => (R)-2-Hydroxybutane-1,2,4-tricarboxylate. Acetyl-CoA + H2O + 2-Oxoglutarate <=> (R)-2-Hydroxybutane-1,2,4-tricarboxylate + CoA (R00271, EC 2.3.3.14). Catalysed by homocitrate synthase: ACET3X_002531 (96082853).
  Acetyl-CoA => (S)-Malate. (S)-Malate + CoA <=> Acetyl-CoA + H2O + Glyoxylate (R00472, EC 2.3.3.9). Catalysed by malate synthase: ACET3X_009434 (96089756).
  (S)-Malate <=> Pyruvate. (S)-Malate + NAD+ <=> Pyruvate + CO2 + NADH + H+ (R00214, EC 1.1.1.38). Catalysed by malate dehydrogenase (oxaloacetate-decarboxylating): ACET3X_002950 (96083272).
  Pyruvate => Oxaloacetate. ATP + Pyruvate + HCO3- <=> ADP + Orthophosphate + Oxaloacetate (R00344, EC 6.4.1.1). Catalysed by pyruvate carboxylase: ACET3X_008310 (96088632).
  Acetyl-CoA => Malonyl-CoA. ATP + Acetyl-CoA + HCO3- <=> ADP + Orthophosphate + Malonyl-CoA (R00742, EC 6.4.1.2). Catalysed by acetyl-CoA carboxylase / biotin carboxylase 1: ACET3X_007550 (96087872).
  Acetyl-CoA => alpha-Isopropylmalate. alpha-Isopropylmalate + CoA <=> Acetyl-CoA + 3-Methyl-2-oxobutanoic acid + H2O (R01213, EC 2.3.3.13). Catalysed by 2-isopropylmalate synthase: ACET3X_000437 (96080759).
  (R)-Lactate => Pyruvate. (R)-Lactate + 2 Ferricytochrome c <=> Pyruvate + 2 Ferrocytochrome c + 2 H+ (R00197, EC 1.1.2.4). Catalysed by D-lactate dehydrogenase (cytochrome): ACET3X_005451 (96085773), ACET3X_006881 (96087203), ACET3X_007919 (96088241).
  Pyruvate => (R)-Lactate. Pyruvate + (R)-2-Hydroxyglutarate <=> (R)-Lactate + 2-Oxoglutarate (R11593, EC 1.1.99.40). Catalysed by (R)-2-hydroxyglutarate---pyruvate transhydrogenase: ACET3X_003315 (96083637).
  Oxaloacetate <=> Phosphoenolpyruvate. ATP + Oxaloacetate <=> ADP + Phosphoenolpyruvate + CO2 (R00341, EC 4.1.1.49). Catalysed by phosphoenolpyruvate carboxykinase (ATP): ACET3X_007958 (96088280).
  Phosphoenolpyruvate => Pyruvate. Nucleoside triphosphate + Pyruvate <=> NDP + Phosphoenolpyruvate (R02320, EC 2.7.1.40). Catalysed by pyruvate kinase: ACET3X_004824.
  (S)-Malate <=> Fumarate. (S)-Malate <=> Fumarate + H2O (R01082, EC 4.2.1.2). Catalysed by fumarate hydratase, class II: ACET3X_008933 (96089255).
  (S)-Lactate => Pyruvate. (S)-Lactate + 2 Ferricytochrome c <=> Pyruvate + 2 Ferrocytochrome c + 2 H+ (R00196, EC 1.1.2.3). Catalysed by L-lactate dehydrogenase (cytochrome): ACET3X_001226 (96081548), ACET3X_001992 (96082314).
  (S)-Lactate <=> Pyruvate. (S)-Lactate + NAD+ <=> Pyruvate + NADH + H+ (R00703, EC 1.1.1.27). Catalysed by L-lactate dehydrogenase: ACET3X_008099 (96088421).
  Ethanol <=> Acetaldehyde. Ethanol + NADP+ <=> Acetaldehyde + NADPH + H+ (R00746, EC 1.1.1.2). Catalysed by alcohol dehydrogenase (NADP+): ACET3X_005207 (96085529), ACET3X_006999 (96087321), ACET3X_007063 (96087385), ACET3X_009120 (96089442), ACET3X_009593 (96089915).
  Acetaldehyde <=> Acetate. Acetaldehyde + NAD+ + H2O <=> Acetate + NADH + H+ (R00710, EC 1.2.1.3). Catalysed by aldehyde dehydrogenase (NAD+): ACET3X_002223 (96082545), ACET3X_003665 (96083987), ACET3X_005047 (96085369), ACET3X_008377 (96088699), ACET3X_008817 (96089139), ACET3X_009888 (96090210).
  Ethanol <=> Acetaldehyde. Ethanol + NAD+ <=> Acetaldehyde + NADH + H+ (R00754, EC 1.1.1.1). Catalysed by S-(hydroxymethyl)glutathione dehydrogenase / alcohol dehydrogenase: ACET3X_002151 (96082473); alcohol dehydrogenase, propanol-preferring: ACET3X_002761 (96083083), ACET3X_002898 (96083220), ACET3X_005249 (96085571), ACET3X_006428 (96086750), ACET3X_009293 (96089615).
  (R)-S-Lactoylglutathione => (R)-Lactate. (R)-S-Lactoylglutathione + H2O <=> Glutathione + (R)-Lactate (R01736, EC 3.1.2.6). Catalysed by hydroxyacylglutathione hydrolase: ACET3X_004510 (96084832).
  (R)-Lactaldehyde <=> Methylglyoxal. (R)-Lactaldehyde + NAD+ <=> Methylglyoxal + NADH + H+ (R02527, EC 1.1.1.79). Catalysed by glyoxylate/hydroxypyruvate reductase: ACET3X_002878 (96083200).
  (R)-S-Lactoylglutathione <=> Methylglyoxal. (R)-S-Lactoylglutathione <=> Glutathione + Methylglyoxal (R02530, EC 4.4.1.5). Catalysed by lactoylglutathione lyase: ACET3X_000302 (96080624), ACET3X_001579 (96081901).
